RBP1
Organism: Homo sapiens
Modification: phosphorylation
Evidence: text mining, prediction, high-throughput screens or automatic expansion of pathway diagrams; not curated as such by hand; the effect may be indirect
Protein name: Retinol-binding protein 1

Proteins and sites reported downstream:
1. AKT1: Thr308 [NCI-PID; PMID 15608670]; Ser473 [NCI-PID; PMID 15608670]; Tyr474 [NCI-PID; PMID 15608670]